A KEGG organism pathway
Organism: Helicobacter ailurogastricus (Prokaryotes > Bacteria > Campylobacterota > Helicobacter)
Derived from the reference map by orthology, which does not show that the pathway is active here.

Reactions
Phosphatidylcholine => (9Z,12Z,15Z)-Octadecatrienoic acid. Phosphatidylcholine + H2O <=> 1-Acyl-sn-glycero-3-phosphocholine + (9Z,12Z,15Z)-Octadecatrienoic acid (R07859, EC 3.1.1.4). Catalysed by phospholipase A1/A2: ASB7_04700.
Phosphatidylcholine => (9Z,12Z,15Z)-Octadecatrienoic acid. Phosphatidylcholine + H2O <=> 2-Acyl-sn-glycero-3-phosphocholine + (9Z,12Z,15Z)-Octadecatrienoic acid (R07860, EC 3.1.1.32). Catalysed by phospholipase A1/A2: ASB7_04700.

This pathway is alpha-Linolenic acid metabolism - Helicobacter ailurogastricus.
KEGG pathway hail00592
Class: Metabolism > Lipid metabolism
